Organism: Pyrococcus yayanosii CH1. Proteins placed by automatic annotation (unreviewed entries).

Sub-pathway: XMP from IMP
Step 1 of 1: IMP dehydrogenase (EC 1.1.1.205). Genes: guaB (PYCH_13820, F8AFZ8)
  IMP + NAD(+) + H2O = XMP + NADH + H(+) [RHEA:11708]

Pathway: XMP biosynthesis via de novo pathway (purine metabolism) in Pyrococcus yayanosii CH1.
